MapMan bin: Protein translocation > nucleus
Species: Lactuca sativa
Database: MapMan bin assignment (PLAZA 5.0)
Identifier: 23.5
Parent bin: Protein translocation
Child terms with annotated genes: Protein translocation > nucleus > nucleocytoplasmic transport (87)

Protein translocation > nucleus > nucleocytoplasmic transport (87):
Lsat_1_v5_gn_0_2440, Lsat_1_v5_gn_0_44640, Lsat_1_v5_gn_1_114900, Lsat_1_v5_gn_1_118001, Lsat_1_v5_gn_1_121421, Lsat_1_v5_gn_1_32000, Lsat_1_v5_gn_1_34841, Lsat_1_v5_gn_1_41900, Lsat_1_v5_gn_1_44140, Lsat_1_v5_gn_1_54041, Lsat_1_v5_gn_1_62780, Lsat_1_v5_gn_1_67421, Lsat_1_v5_gn_1_6760, Lsat_1_v5_gn_1_71321, Lsat_1_v5_gn_1_87860, Lsat_1_v5_gn_2_106321, Lsat_1_v5_gn_2_118340, Lsat_1_v5_gn_2_122921, Lsat_1_v5_gn_2_16061, Lsat_1_v5_gn_2_32281, Lsat_1_v5_gn_2_58401, Lsat_1_v5_gn_2_64920, Lsat_1_v5_gn_2_65461, Lsat_1_v5_gn_2_68180, Lsat_1_v5_gn_3_103380,
Lsat_1_v5_gn_3_105661, Lsat_1_v5_gn_3_30741, Lsat_1_v5_gn_3_62681, Lsat_1_v5_gn_4_106321, Lsat_1_v5_gn_4_106401, Lsat_1_v5_gn_4_126501, Lsat_1_v5_gn_4_147041, Lsat_1_v5_gn_4_163840, Lsat_1_v5_gn_4_179460, Lsat_1_v5_gn_4_185021, Lsat_1_v5_gn_4_22540, Lsat_1_v5_gn_4_22560, Lsat_1_v5_gn_4_74700, Lsat_1_v5_gn_4_91381, Lsat_1_v5_gn_4_93500, Lsat_1_v5_gn_4_93961, Lsat_1_v5_gn_4_99980, Lsat_1_v5_gn_5_102281, Lsat_1_v5_gn_5_172701, Lsat_1_v5_gn_5_188240, Lsat_1_v5_gn_5_32281, Lsat_1_v5_gn_5_53800, Lsat_1_v5_gn_5_55000, Lsat_1_v5_gn_5_80700, Lsat_1_v5_gn_5_96021,
Lsat_1_v5_gn_6_107681, Lsat_1_v5_gn_6_115300, Lsat_1_v5_gn_6_19360, Lsat_1_v5_gn_6_23120, Lsat_1_v5_gn_6_52680, Lsat_1_v5_gn_6_69380, Lsat_1_v5_gn_6_80720, Lsat_1_v5_gn_6_84320, Lsat_1_v5_gn_6_93441, Lsat_1_v5_gn_7_11161, Lsat_1_v5_gn_7_54700, Lsat_1_v5_gn_7_75721, Lsat_1_v5_gn_7_78561, Lsat_1_v5_gn_7_79840, Lsat_1_v5_gn_7_961, Lsat_1_v5_gn_8_100840, Lsat_1_v5_gn_8_101881, Lsat_1_v5_gn_8_149221, Lsat_1_v5_gn_8_21821, Lsat_1_v5_gn_8_221, Lsat_1_v5_gn_8_3740, Lsat_1_v5_gn_8_41780, Lsat_1_v5_gn_8_46521, Lsat_1_v5_gn_8_57620, Lsat_1_v5_gn_8_59861,
Lsat_1_v5_gn_8_64821, Lsat_1_v5_gn_8_67461, Lsat_1_v5_gn_8_70741, Lsat_1_v5_gn_8_82001, Lsat_1_v5_gn_9_104801, Lsat_1_v5_gn_9_117540, Lsat_1_v5_gn_9_118641, Lsat_1_v5_gn_9_32341, Lsat_1_v5_gn_9_3680, Lsat_1_v5_gn_9_47401, Lsat_1_v5_gn_9_49160, Lsat_1_v5_gn_9_82540
